DUMP biosynthesis in Parvularcula marina

Class: Pyrimidine metabolism. Proteins placed by automatic annotation (unreviewed entries).

Sub-pathway: dUMP from dCTP (dUTP route)
Step 2 of 2: dUTP diphosphatase (EC 3.6.1.23). Genes: dut (DX908_09385, A0A371RJ26)
  dUTP + H2O = dUMP + diphosphate + H(+) [RHEA:10248]
